L-isoleucine biosynthesis in Cupriavidus nantongensis

Class: Amino-acid biosynthesis. Proteins placed by automatic annotation (unreviewed entries).

Sub-pathway: 2-oxobutanoate from L-threonine
Step 1 of 1: threonine ammonia-lyase (EC 4.3.1.19). Genes: ilvA (A2G96_03245, A0A142JFH4)
  L-threonine = 2-oxobutanoate + NH4(+) [RHEA:22108]

Sub-pathway: L-isoleucine from 2-oxobutanoate
Step 1 of 4: acetolactate synthase (EC 2.2.1.6). Genes: A2G96_06185 (A0A142JGZ0), A2G96_06190 (A0A142JGZ1)
  2 pyruvate + H(+) = (2S)-2-acetolactate + CO2 [RHEA:25249]
Step 2 of 4: ketol-acid reductoisomerase (NADP(+)) (EC 1.1.1.86); ketol-acid reductoisomerase [NAD(P)(+)] (EC 1.1.1.383). Genes: ilvC (A2G96_06195, A0A142JGZ2)
  (2R)-2,3-dihydroxy-3-methylbutanoate + NADP(+) = (2S)-2-acetolactate + NADPH + H(+) [RHEA:22068]
  (2R,3R)-2,3-dihydroxy-3-methylpentanoate + NADP(+) = (S)-2-ethyl-2-hydroxy-3-oxobutanoate + NADPH + H(+) [RHEA:13493]
Step 3 of 4: dihydroxy-acid dehydratase (EC 4.2.1.9). Genes: ilvD (A2G96_22405, A0A142JR85)
  (2R)-2,3-dihydroxy-3-methylbutanoate = 3-methyl-2-oxobutanoate + H2O [RHEA:24809]
  (2R,3R)-2,3-dihydroxy-3-methylpentanoate = (S)-3-methyl-2-oxopentanoate + H2O [RHEA:27694]
Step 3 of 4: dihydroxy-acid dehydratase (EC 4.2.1.9). Genes: ilvD (A2G96_18665, A0A142JNE3)
  (2R,3R)-2,3-dihydroxy-3-methylpentanoate = (S)-3-methyl-2-oxopentanoate + H2O [RHEA:27694]
  (2R)-2,3-dihydroxy-3-methylbutanoate = 3-methyl-2-oxobutanoate + H2O [RHEA:24809]
Step 4 of 4: branched-chain-amino-acid transaminase (EC 2.6.1.42). Genes: A2G96_10570 (A0A142JJ94)
  L-isoleucine + 2-oxoglutarate = (S)-3-methyl-2-oxopentanoate + L-glutamate [RHEA:24801]
  L-valine + 2-oxoglutarate = 3-methyl-2-oxobutanoate + L-glutamate [RHEA:24813]
  L-leucine + 2-oxoglutarate = 4-methyl-2-oxopentanoate + L-glutamate [RHEA:18321]
Step 4 of 4: branched-chain-amino-acid transaminase (EC 2.6.1.42). Genes: ilvE (A2G96_03965, A0A142JFV3)
  L-valine + 2-oxoglutarate = 3-methyl-2-oxobutanoate + L-glutamate [RHEA:24813]
  L-isoleucine + 2-oxoglutarate = (S)-3-methyl-2-oxopentanoate + L-glutamate [RHEA:24801]
  L-leucine + 2-oxoglutarate = 4-methyl-2-oxopentanoate + L-glutamate [RHEA:18321]
